UDP-D-xylose biosynthesis

Organism: Manihot esculenta
Source: Plant Reactome R-MES-1119563

Inferred computationally, by protein orthology, from the curated rice pathway; names of forms and residue numbers follow that pathway's proteins.

Part of: Carbohydrate metabolism

Steps:

(1) UDP-glucuronate decarboxylase
Equation: UDP-GlcA → UDP-Xyl + CO2
Location: cytosol
Enzyme or catalyst: Homologues of UDP-D-apiose/UDP-D-xylose synthase (LOC_Os01g73790), UDP-glucuronate decarboxylase activity (EC 4.1.1.35)
Where:
  UDP-GlcA = UDP-alpha-D-glucuronate(3-)
  UDP-Xyl = UDP-alpha-D-xylose(2-)
  Homologues of UDP-D-apiose/UDP-D-xylose synthase (LOC_Os01g73790) = any of LOC110626553, LOC110614121

Genes (2): LOC110614121, LOC110626553